bZIP2 targets
Arabidopsis thaliana, PlantRegMap

Transcription factor gene: AT2G18160
Family: bZIP
Product: basic leucine-zipper 2
Method: promoter motif matches that lie in conserved elements or pass the FunTFBS conservation filter

Targets with a functional binding site (FunTFBS) (377):
AT3G53040, AT1G12150, AT1G30290, iPGAM2, AT3G50845, AT1G24600, AT5G02090, MSH7, CDT1B, NTMC2T2.1, AT1G71710, HCF244, AT3G15550, AT1G73560, AT5G65300, AT4G29960, AT1G07870, AT5G53260, ABCG25, CAD5, AT4G10730, AT1G69570, PSBX, BAK1, AKR2,
KCO5, AT4G37240, AT5G11700, AT1G72510, AT3G13310, AT5G53050, AT4G34840, GI, AT4G24920, INV-E, AT5G18390, OXS2, RAB1C, COR413IM1, AT5G18380, GTL1, EMB1674, Pnsl5, AT5G36790, AT3G15670, AT4G34630, AT3G07460, HOG1, PRR9, FKF1,
ZFWD1, AT5G52950, RAD23C, AT5G40340, AT2G39280, LFY, NF-YB5, AT3G18360, AT3G05425, AT5G66580, AT4G24100, Hsp70-2, MEE62, AT2G37750, AT4G02940, AT2G24020, PGP1, MRL1, XTH6, UGE2, AT5G50460, AT4G29905, AT4G39420, AT5G59740, MC4,
ASP3, U3D, AT2G41190, HSP101, AT3G25160, AT1G73170, ORG1, AT5G63190, LQY1, LTI65, AT3G30460, MSL3, RTNLB13, KICP-02, AT3G54680, AT4G36820, AT2G18340, AT1G12160, AT1G74929, RAD4, AT5G45660, AT1G22750, SKIP6, Tic62, AT5G18450,
AT5G61950, ATAF1, AT3G51990, AT4G21310, AT5G63380, HSA32, AT2G28940, AT5G18850, SPHK1, AT5G65120, RBCS3B, TOC1, OLEO4, DREB2C, AT2G22080, AT3G18362, PSAL, AT5G55040, ERD2, AT1G50732, WIP2, AT1G76020, AT3G56360, AT5G65260, AT4G35850,
AT3G56140, VPS54, ATATH8, AT3G61826, NPQ4, TRM34, AT2G39170, PORB, ACX2, AGY1, AT5G40660, CYCD1;1, PSBP-1, AT3G10680, SQS1, AT4G33467, CH1, AT2G15695, DAA1, LBD41, AGO1, AT2G23390, AT3G50860, GTE8, AT5G53440,
MAPKKK17, PGR5-LIKE A, AT2G18876, PDIL2-3, AT1G75800, RVE2, GBF3, APR2, MYB107, AAH, AT4G14420, PETE1, AT3G49310, AT4G14620, SHL1, AT3G28430, CPA, PSB28, AT4G32480, HSF3, RAB1A, AT3G09550, MUR3, AT2G01900, AT1G11480,
P58IPK, BBX29, PGRL1B, AT1G42480, PDIL2-2, RIBA3, AT3G51890, AT4G33980, AT1G78020, VAB1, AT4G19480, CESA1, AT5G01420, AT2G45720, TRFL3, AT1G54840, ABCG41, AT5G52430, AT3G23080, AT2G04360, GDPD2, AT2G38465, AT5G58090, AT4G09060, AT2G40400,
CPI1, ATERDJ3A, HAI2, AT1G74730, IMK2, AT4G00990, AT5G02280, UNE5, PPD1, AT3G45230, AT1G73570, AT1G78895, MAPKKK18, AT2G45590, PLAT2, VHA-A, ORA47, AT2G28780, DREB2A, AT1G04420, AT1G22930, SESA2, GolS3, UVR3, AT2G40480,
AT3G53850, NF-YA1, AT2G45820, WAK4, NADP-ME4, PRR5, AT5G45275, AT3G58140, DAL1, AT2G40420, AT1G04500, AT3G05260, PUB9, AT3G56350, AT3G13670, AT5G52960, AT1G30300, AT2G35880, AT5G43770, AT1G18610, MBF1C, AT5G23280, AT1G30320, AT1G12423, TBP2,
HGO, TLP18.3, AT1G54850, AT5G58100, AT4G36700, DDB2, ERF15, AT3G11415, AT1G28540, AT4G25620, PRR3, CPSRP54, A/N-InvC, AT2G21720, SK13, PSAG, AT4G14500, AT1G25570, AT1G70950, AT2G33180, AT3G03680, AT4G15080, AT2G41250, AT5G19930, PGLP1,
MYC2, AT5G15500, STY8, AT1G10090, AT4G32760, YCF37, AT3G15090, AT5G19940, SHOC1, c-NAD-MDH1, AT1G56220, AT5G03837, GUT1, AT1G21670, ORP1C, TIN1, AT5G53490, AIF1, AT5G43400, FBS1, p24beta2, YUC8, GR1, FUS9, AT3G61930,
APK2B, AT2G41870, MCCA, AT4G32330, ACR7, AAE14, SMO1-1, ARL, MSL2, ACR6, RKP, CLE40, PSAE-1, AT1G28530, AT2G46300, AT2G31010, HCF109, AT4G32285, AT3G11560, AT5G15510, AT3G16990, CLC-E, GRP2B, UBC32, HMGB3,
SKP2B, SMO1-2, HSFA1E, AT3G45830, ALPHA-VPE, CPL3, AT1G27330, BETA-OHASE 2, AT1G20270, AT5G16810, NAP7, AT5G64970, AT1G62181, AT1G02700, PDIL1-3, AT4G17540, TROL, AT3G51980, ATSDI1, RPS15AD, ABCI20, HTB11, RPE, AT1G67920, CDF3,
AT1G50450, AT4G26630, ABCI21, SCPL49, AT4G14622, AT5G66810, AT2G21960, ANT1, RABA4a, AT5G55580, RPL27, ABCI19, AT1G74320, AT3G15548, ABIL1, AT3G05430, AT2G46290, FRO3, CDPK6, AT3G08960, PSAF, SDG14, AT2G42220, AT2G43240, CDF1,
AT1G02670, ALDH3I1

Targets with a motif in a conserved element (523):
AT4G12130, MIR172b, AT5G37340, SEC22, AT5G51010, CAB2, SCL8, AT2G28720, AT5G28310, AT4G21926, AT4G12790, AT1G03270, PEX12, AT3G25240, ROPGEF6, CALS1, CLA1, HVA22K, SPP, ENODL7, CAP1, AT2G45412, AT5G65550, PERK4, PSI-P,
ADK, AT3G56320, AT1G15290, AT1G14345, AT1G67360, AT3G12502, AT4G15470, AT1G62420, AT2G41710, AT3G60690, AT2G31810, AT5G51260, AT2G18090, AT1G32710, PUM5, AT1G29060, AT3G59670, AT2G29628, NAC089, FHY1, AT3G58980, EMB2279, HTB2, UXS3, HON4,
AT1G78280, AT2G03250, AT5G17040, AT5G38750, SDH2-2, NUFIP, AT1G07660, LDOX, COR314-TM2, AT1G33612, ABCF2, AT4G00840, TPPJ, AT5G05965, AT2G34460, AT4G09012, AT3G53830, AT3G06868, PTAC16, IWS1, AT4G24110, AT4G10930, TRP1, AT5G14500, BCDH BETA1,
MPK7, AT1G75170, PE11, AGC1.7, AT4G03150, EPC1, AT5G12940, AT2G39260, DEAR2, PDX1.2, AT5G02960, AT2G31850, SWP, FMO, AT1G19310, MAPKKK14, ATPC1, AT3G25233, XRCC4, MRH1, AT4G16660, bHLH11, AT1G12630, AT1G12570, NDB2,
AT1G75600, AT2G21780, APR1, CCB3, IKU1, AT1G11380, UGT78D3, AT2G38152, AT1G67700, LCV2, AT4G14900, AT1G33590, AT2G47720, BRCA2B, ETG1, NOL, RMA1, AT3G62590, HVA22E, AT1G47970, AT5G24820, AT2G21820, TPPE, RHA2B, POD1,
UKL3, AT5G43540, AT5G49138, AAE17, AT1G01240, AT2G25430, AT5G40645, AT5G02811, AT4G36050, AT1G34340, AT3G09690, AT3G01490, GTE2, MIPS1, AT1G73980, AT2G37880, BAM2, BIP3, ATCG00320, NF-YB2, AT4G37380, AT3G54500, CLF, MS2, RAP2.9,
AT1G77220, AT5G64320, AT2G27590, AT5G08050, AT3G63460, UBP22, AT3G56270, EIN3, HEME2, AT2G19790, AT5G10980, AT3G56330, AT5G25280, NQR, AT3G55240, CPK15, AT2G47710, OTLD1, THI1, AT3G22440, AT3G15111, OTP81, PIN4, UBC10, AT1G63240,
SRG3, EPR1, AT5G58620, AT2G24440, MIR825, PRF4, AT1G21327, AT3G52110, IAA7, AT4G32440, PYD1, MIPS2, AT3G62260, AT1G26790, AT3G01570, AT5G17780, AT2G18193, AT2G37870, AT2G36030, PSBTN, AT5G24970, AT4G27530, AT3G50690, AT1G33610, AT3G24190,
MBD10, TPPH, BIM2, AT1G63720, ARF19, AT5G64910, NET3A, HMGB6, PFK2, NRT1.7, AT1G07830, BEE1, RVE1, EMF1, AT2G41760, AT5G47400, REN1, PHT4;2, CPK26, AT2G38000, FTSH8, ECA4, AT2G23370, CSP3, MIR168a,
AT2G39980, HON5, AT1G52615, ERF8, AT3G04450, DGD1, AT5G55660, TIM10, AT5G45840, AT4G13010, AT1G75730, COR27, AT4G37480, SRF2, Cpn60alpha2, AT1G30640, AT1G78990, AT5G46295, AT2G45010, AT2G39950, AT5G08340, TOM5, BTS, TOC132, AT2G31800,
MYC3, AT1G32910, MSRB1, AT4G29390, AT1G23440, AT4G33080, CHY1, PSAE-2, CCD1, INVH, ARP8, AT3G26360, AT1G75210, AT1G69890, WNK6, AT1G44000, AT3G53670, AT4G31510, CDG1, SPHK2, YLMG2, AT5G62420, AT5G24810, PANK1, AT5G20030,
AtRZ-1c, AGL12, AT5G21222, CIPK22, MYB105, RMA2, AT1G11880, AT5G24600, AT5G42570, RAV1, AT1G23710, AT1G33600, THIC, SPPA, PAA2, AT3G59580, AT5G65440, AT1G01490, MYB3R-4, PABN1, AT1G67365, AT4G00085, BT2, AT2G20250, RHL2,
AT1G28281, DOF6, CSN5B, AT3G13600, MHX, DIN10, AT4G37895, PPX1, AT5G39535, AT5G06220, WRKY51, AT2G07768, CaS, LHY, HSFA3, AT2G37660, FER2, ERF1-2, AT4G39838, GIF3, AT5G46390, JAZ8, AT1G56040, BRM, AT3G51470,
BBX32, WRKY42, AT3G50910, TGA3, FBH3, ACT7, WRKY35, AT5G55180, AT1G28000, AT5G61190, AT5G42510, AT5G58800, AT3G04830, NAC2, GSTF8, AT5G52420, OFP3, AT3G14067, AT3G22970, SNRK2.7, AT1G18270, AT2G21830, DER1, AT1G77280, AT4G35170,
AT4G14720, AT5G04000, AT2G37470, DSI-1VOC, AT1G20691, AT1G08040, AT5G44590, AT1G13640, AT3G57060, AT4G31340, UMAMIT3, AT2G42750, COS1, AT1G53400, AT5G18630, AT3G15520, AT4G36600, SCE1, AT2G05765, AT3G23700, AT1G05520, DGK1, BIP2, AT1G68300, AT4G15630,
TRFL6, AT1G53025, AT5G04885, AT5G17795, AT1G75090, AT1G30630, ETFQO, AT2G43390, AT1G14730, bZIP5, DIN4, AT3G50790, AT2G22241, AT5G51110, FZR3, AT2G01422, PSAN, PRS2, PP2-A15, AT4G03100, TFIIS, AT2G23790, EXL4, XTH9, RIBA2,
AT3G50380, AT1G19210, AT4G04260, CLPB3, EDR1, LHCB2.2, ISA3, AT1G75000, AT5G53310, NTL8, GATA7, CRT1a, AT4G01865, AT3G27210, AT3G15536, AT1G18280, AT2G29654, AT5G57790, WNK3, LARP6a, AT3G20015, AT4G29400, IRX9-L, AT5G16120, AT5G60630,
AT5G37350, Fes1C, NAC046, AT3G03320, AT5G19060, AT5G27920, Tic22-III, PTF1, RPC14, AMY3, AT3G53668, CRT1b, AT2G17295, AT5G18320, AT2G34450, BIP1, AT5G41060, AT5G42092, AT3G13040, HMGB2, ALDH2C4, PRR7, AT3G20340, PDX1L4, AE7,
AT3G22968, AT4G36230, PSAK, ASIL2, LrgB, HPR, MRL7-L, AT5G02160, AT4G40011, AT1G60380, AT1G64470, AT1G80030, AT2G37240, GTE7, AT2G30100, AT3G03180, AT5G02970, cPT4, AT5G07090, CRN, AT4G33380, AT3G57890, CHR17, AT5G19390, AT5G24155,
AT3G13130, AT2G39270, AT3G03790, LCAT3, PUB18, AT2G35795, FBP, AT5G24980, AT1G80570, AT1G03050, AT1G18460, AT2G43480, AT5G25240, COL2, AT1G56045, AT1G07820, AT4G12680, ATMG00960, AT3G24240, NAC032, AT5G24610, SCO1, VPS41, AT1G80850, EXPA2,
ABCC13, MGH3, EMB2744, BEH4, AT1G52618, AT4G33370, AT2G24550, AT1G50020, AT3G49140, AT4G09890, GH3.1, IPK2a, AT5G06980, BBX27, AT1G75200, MYB61, LHCB5, AT4G37220, ATH13, TAF14, AT1G14490, AT5G01260, RBL
